Organism: Streptomyces calidiresistens. Proteins placed by automatic annotation (unreviewed entries).

Sub-pathway: UDP from UMP (UMPK route)
Step 1 of 1: UMP kinase (EC 2.7.4.22). Genes: pyrH (FOE67_12865, A0A7W3XWZ0)
  UMP + ATP = UDP + ADP [RHEA:24400]

Sub-pathway: CTP from UDP
Step 2 of 2: CTP synthase (glutamine hydrolyzing) (EC 6.3.4.2). Genes: FOE67_23940 (A0A7W3T7P6)
  UTP + L-glutamine + ATP + H2O = CTP + L-glutamate + ADP + phosphate + 2 H(+) [RHEA:26426]

Pathway: CTP biosynthesis via de novo pathway (pyrimidine metabolism) in Streptomyces calidiresistens.
